Galactose metabolism in Hermetia illucens

Class: Carbohydrate metabolism. Proteins placed by automatic annotation (unreviewed entries).

Member: aldose 1-epimerase (EC 5.1.3.3). Genes: HERILL_LOCUS13733 (A0A7R8Z096)
  alpha-D-glucose = beta-D-glucose [RHEA:10264]
  alpha-D-galactose = beta-D-galactose [RHEA:28675]
Member: UDP-glucose--hexose-1-phosphate uridylyltransferase (EC 2.7.7.12). Genes: HERILL_LOCUS6930 (A0A7R8UNE2)
  alpha-D-galactose 1-phosphate + UDP-alpha-D-glucose = alpha-D-glucose 1-phosphate + UDP-alpha-D-galactose [RHEA:13989]
Member: UDP-glucose 4-epimerase (EC 5.1.3.2); UDP-N-acetylglucosamine 4-epimerase (EC 5.1.3.7). Genes: HERILL_LOCUS1228 (A0A7R8UBX1)
  UDP-alpha-D-glucose = UDP-alpha-D-galactose [RHEA:22168]
  UDP-N-acetyl-alpha-D-glucosamine = UDP-N-acetyl-alpha-D-galactosamine [RHEA:20517]
Member: aldose 1-epimerase (EC 5.1.3.3). Genes: HERILL_LOCUS9292 (A0A7R8UT17)
  alpha-D-galactose = beta-D-galactose [RHEA:28675]
